Protein lipoylation via endogenous pathway in Marinomonas piezotolerans

Class: Protein modification. Proteins placed by automatic annotation (unreviewed entries).

Sub-pathway: protein N(6)-(lipoyl)lysine from octanoyl-[acyl-carrier-protein]
Step 1 of 2: lipoyl(octanoyl) transferase (EC 2.3.1.181). Genes: lipB (DN730_11770, A0A370U7T7)
  octanoyl-[ACP] + L-lysyl-[protein] = N(6)-octanoyl-L-lysyl-[protein] + holo-[ACP] + H(+) [RHEA:17665]
Step 2 of 2: lipoyl synthase (EC 2.8.1.8). Genes: lipA (DN730_11765, A0A370U7X2)
  [[Fe-S] cluster scaffold protein carrying a second [4Fe-4S](2+) cluster] + N(6)-octanoyl-L-lysyl-[protein] + 2 oxidized [2Fe-2S]-[ferredoxin] + 2 S-adenosyl-L-methionine + 4 H(+) = [[Fe-S] cluster scaffold protein] + N(6)-[(R)-dihydrolipoyl]-L-lysyl-[protein] + 4 Fe(3+) + 2 hydrogen sulfide + 2 5'-deoxyadenosine + 2 L-methionine + 2 reduced [2Fe-2S]-[ferredoxin] [RHEA:16585]
